Organism: Canibacter oris. Proteins placed by automatic annotation (unreviewed entries).

Other members. Genes: F5897_001568 (A0A840DQE5)

Pathway: GMP biosynthesis (purine metabolism) in Canibacter oris.
